FMN biosynthesis in Propionispira arboris

Class: Cofactor biosynthesis. Proteins placed by automatic annotation (unreviewed entries).

Sub-pathway: FMN from riboflavin (ATP route)
Step 1 of 1: riboflavin kinase (EC 2.7.1.26); FAD synthase (EC 2.7.7.2). Genes: SAMN05660742_103164 (A0A1H6W4M7)
  riboflavin + ATP = FMN + ADP + H(+) [RHEA:14357]
  FMN + ATP + H(+) = FAD + diphosphate [RHEA:17237]
